Organism: Pygoscelis adeliae. Proteins placed by automatic annotation (unreviewed entries).

Member: N-acylneuraminate cytidylyltransferase (EC 2.7.7.43). Genes: AS28_09025 (A0A093RR54)
  an N-acylneuraminate + CTP = a CMP-N-acyl-beta-neuraminate + diphosphate [RHEA:11344]

Pathway: N-acetylneuraminate metabolism (amino-sugar metabolism) in Pygoscelis adeliae.
